Organism: Rhizobium terricola. Proteins placed by automatic annotation (unreviewed entries).

Sub-pathway: pyridoxal 5'-phosphate from pyridoxine 5'-phosphate
Step 1 of 1: pyridoxal 5'-phosphate synthase (EC 1.4.3.5). Genes: pdxH (HHL25_10350, A0A7Y0AW67)
  pyridoxine 5'-phosphate + O2 = pyridoxal 5'-phosphate + H2O2 [RHEA:15149]
  pyridoxamine 5'-phosphate + O2 + H2O = pyridoxal 5'-phosphate + H2O2 + NH4(+) [RHEA:15817]

Pathway: pyridoxal 5'-phosphate salvage (cofactor metabolism) in Rhizobium terricola.
